Organism: Miltoncostaea marina SCSIO 60955, genome GCF_018141525.1 (Actinomycetota); 14 of 15 orthologous groups of one pathway present.

- NuoB, NADH:ubiquinone oxidoreductase 20 kD subunit (chain B) or related Fe-S oxidoreductase (COG0377; EC 7.1.1.2): ITJ85_RS00235 (WP_217914347.1, 198 aa)
  a ubiquinone + NADH + 5 H(+)(in) = a ubiquinol + NAD(+) + 4 H(+)(out)
- NuoD, NADH:ubiquinone oxidoreductase 49 kD subunit (chain D) (COG0649; EC 7.1.1.2): ITJ85_RS00225 (WP_217914345.1, 449 aa)
  a ubiquinone + NADH + 5 H(+)(in) = a ubiquinol + NAD(+) + 4 H(+)(out)
- NuoK, NADH:ubiquinone oxidoreductase subunit 11 or 4L (chain K) (COG0713; EC 7.1.1.2): ITJ85_RS00190 (WP_246496298.1, 107 aa)
  a ubiquinone + NADH + 5 H(+)(in) = a ubiquinol + NAD(+) + 4 H(+)(out)
- NuoA, NADH:ubiquinone oxidoreductase subunit 3 (chain A) (COG0838; EC 7.1.1.2): ITJ85_RS00240 (WP_217914348.1, 118 aa)
  a ubiquinone + NADH + 5 H(+)(in) = a ubiquinol + NAD(+) + 4 H(+)(out)
- NuoJ, NADH:ubiquinone oxidoreductase subunit 6 (chain J) (COG0839; EC 7.1.1.2): ITJ85_RS00195 (WP_217914339.1, 174 aa)
  a ubiquinone + NADH + 5 H(+)(in) = a ubiquinol + NAD(+) + 4 H(+)(out)
- NuoC, NADH:ubiquinone oxidoreductase 27 kD subunit (chain C) (COG0852; EC 7.1.1.2): ITJ85_RS00230 (WP_217914346.1, 157 aa), ITJ85_RS01895 (WP_217914666.1, 480 aa)
  a ubiquinone + NADH + 5 H(+)(in) = a ubiquinol + NAD(+) + 4 H(+)(out)
- NuoH, NADH:ubiquinone oxidoreductase subunit 1 (chain H) (COG1005; EC 7.1.1.2): ITJ85_RS00205 (WP_217914341.1, 331 aa)
  a ubiquinone + NADH + 5 H(+)(in) = a ubiquinol + NAD(+) + 4 H(+)(out)
- NuoN, NADH:ubiquinone oxidoreductase subunit 2 (chain N) (COG1007; EC 7.1.1.2): ITJ85_RS00175 (WP_217914336.1, 471 aa)
  a ubiquinone + NADH + 5 H(+)(in) = a ubiquinol + NAD(+) + 4 H(+)(out)
- NuoM, NADH:ubiquinone oxidoreductase subunit 4 (chain M) (COG1008; EC 7.1.1.2): ITJ85_RS00180 (WP_217914337.1, 527 aa)
  a ubiquinone + NADH + 5 H(+)(in) = a ubiquinol + NAD(+) + 4 H(+)(out)
- NuoL, Membrane H+-translocase/NADH:ubiquinone oxidoreductase subunit 5 (chain L)/Multisubunit Na+/H+ antiporter, MnhA subunit (COG1009; EC 7.1.1.2): ITJ85_RS00185 (WP_217914338.1, 631 aa), ITJ85_RS02035 (WP_217914692.1, 730 aa)
  a ubiquinone + NADH + 5 H(+)(in) = a ubiquinol + NAD(+) + 4 H(+)(out)
- NuoG, NADH dehydrogenase/NADH:ubiquinone oxidoreductase 75 kD subunit (chain G) (COG1034; EC 7.1.1.2): ITJ85_RS00210 (WP_217914342.1, 764 aa)
  a ubiquinone + NADH + 5 H(+)(in) = a ubiquinol + NAD(+) + 4 H(+)(out)
- NuoI, Formate hydrogenlyase subunit 6/NADH:ubiquinone oxidoreductase 23 kD subunit (chain I) (COG1143; EC 7.1.1.2): ITJ85_RS00200 (WP_217914340.1, 150 aa), ITJ85_RS12055 (WP_217913350.1, 103 aa)
  a ubiquinone + NADH + 5 H(+)(in) = a ubiquinol + NAD(+) + 4 H(+)(out)
- NuoF, NADH:ubiquinone oxidoreductase, NADH-binding 51 kD subunit (chain F) (COG1894; EC 7.1.1.2): ITJ85_RS00215 (WP_217914343.1, 434 aa), ITJ85_RS10800 (WP_217913113.1, 554 aa)
  a ubiquinone + NADH + 5 H(+)(in) = a ubiquinol + NAD(+) + 4 H(+)(out)
- NuoE, NADH:ubiquinone oxidoreductase 24 kD subunit (chain E) (COG1905; EC 7.1.1.2): ITJ85_RS00220 (WP_217914344.1, 166 aa), ITJ85_RS10800 (WP_217913113.1, 554 aa)
  a ubiquinone + NADH + 5 H(+)(in) = a ubiquinol + NAD(+) + 4 H(+)(out)
Not found in this genome: NDUFA12 (COG3761)

Pathway or system: NADH dehydrogenase.
